Nucleotide Salvage Pathway in Salibacterium halotolerans S7
Subsystem of EMBL GEMs Salibacterium halotolerans S7, a genome-scale metabolic model of Salibacterium halotolerans S7. It holds 83 reactions and 46 genes.
The model file names no subsystems; reactions are grouped by the subsystem or pathway that their identifiers have in BiGG, VMH, KEGG or MetaCyc, so a group may be only a fragment of its pathway.

1. Adenylate kinase (ADK1), EC 2.7.4.3
   AMP + ATP <=> 2 ADP  (cytosol)
   Genes: WP_093338635.1

2. Adenylate cyclase (ADNCYC), EC 4.6.1.1
   ATP => CAMP + Diphosphate  (cytosol)

3. 3',5'-cyclic-nucleotide phosphodiesterase (PDE1), EC 3.1.4.53
   CAMP + H2O => AMP + H+  (cytosol)
   Genes: WP_093335664.1

4. ATP amine hydrolysis (spontaneous) (ATPHs), EC 3.5.4.18
   ATP + H+ + H2O => ITP + Ammonium  (cytosol)
   Genes: none (spontaneous)

5. Nucleoside-triphosphatase (ITP) (NTP10), EC 3.6.1.5
   H2O + ITP => H+ + IDP + Phosphate  (cytosol)
   Genes: WP_093334992.1 or WP_093336424.1

6. Nucleoside triphosphate pyrophosphorylase (itp) (NTPP9), EC 3.6.1.8
   H2O + ITP => H+ + IMP + Diphosphate  (cytosol)
   Genes: WP_093336977.1 or WP_093338700.1

7. 5'-nucleotidase (IMP) (NTD11), EC 3.1.3.5
   H2O + IMP => Inosine + Phosphate  (cytosol)
   Genes: WP_093336415.1

8. Purine-nucleoside phosphorylase (Inosine) (PUNP5), EC 2.4.2.15
   Inosine + Phosphate <=> Hypoxanthine + Alpha-D-Ribose 1-phosphate  (cytosol)
   Genes: WP_093335465.1 or WP_093336332.1

9. Hypoxanthine phosphoribosyltransferase (Hypoxanthine) (HXPRT), EC 2.4.2.8
   Hypoxanthine + 5-Phospho-alpha-D-ribose 1-diphosphate => IMP + Diphosphate  (cytosol)
   Genes: WP_093338683.1

10. Purine-nucleoside phosphorylase (Deoxyinosine) (PUNP6), EC 2.4.2.4
   Deoxyinosine + Phosphate <=> 2-Deoxy-D-ribose 1-phosphate + Hypoxanthine  (cytosol)
   Genes: WP_093335465.1 or WP_093336332.1

11. Deoxyuridine phosphorylase (DURIPP), EC 2.4.2.4
   Deoxyuridine + Phosphate <=> 2-Deoxy-D-ribose 1-phosphate + Uracil  (cytosol)
   Genes: WP_093336328.1 or WP_093336332.1

12. Purine-nucleoside phosphorylase (Deoxyadenosine) (PUNP2), EC 2.4.2.1
   Deoxyadenosine + Phosphate <=> 2-Deoxy-D-ribose 1-phosphate + Adenine  (cytosol)
   Genes: WP_093335465.1 or WP_093336332.1

13. Purine-nucleoside phosphorylase (Deoxyguanosine) (PUNP4), EC 2.4.2.4
   Deoxyguanosine + Phosphate <=> 2-Deoxy-D-ribose 1-phosphate + Guanine  (cytosol)
   Genes: WP_093335465.1 or WP_093336332.1

14. Thymidine phosphorylase (TMDPP), EC 2.4.2.4
   Phosphate + Thymidine <=> 2-Deoxy-D-ribose 1-phosphate + Thymine  (cytosol)
   Genes: WP_093336328.1

15. Guanine deaminase (GUAD), EC 3.5.4.3
   Guanine + H+ + H2O => Ammonium + Xanthine  (cytosol)
   Genes: WP_093338439.1

16. Purine-nucleoside phosphorylase (Xanthosine) (PUNP7), EC 2.4.2.1
   Phosphate + Xanthosine <=> Alpha-D-Ribose 1-phosphate + Xanthine  (cytosol)
   Genes: WP_093335465.1 or WP_093336332.1

17. Purine-nucleoside phosphorylase (Adenosine) (PUNP1), EC 2.4.2.1
   Adenosine + Phosphate <=> Adenine + Alpha-D-Ribose 1-phosphate  (cytosol)
   Genes: WP_093335465.1 or WP_093336332.1

18. Adenine deaminase (ADD), EC 3.5.4.2
   Adenine + H+ + H2O => Hypoxanthine + Ammonium  (cytosol)
   Genes: WP_093335708.1 or WP_093338821.1

19. Adenine phosphoribosyltransferase (ADPT), EC 2.4.2.8
   Adenine + 5-Phospho-alpha-D-ribose 1-diphosphate => AMP + Diphosphate  (cytosol)
   Genes: WP_093336121.1 or WP_093337737.1

20. Purine-nucleoside phosphorylase (Guanosine) (PUNP3), EC 2.4.2.15
   Guanosine + Phosphate <=> Guanine + Alpha-D-Ribose 1-phosphate  (cytosol)
   Genes: WP_093335465.1 or WP_093336332.1

21. Guanine phosphoribosyltransferase (GUAPRT), EC 2.4.2.8
   Guanine + 5-Phospho-alpha-D-ribose 1-diphosphate => GMP + Diphosphate  (cytosol)
   Genes: WP_093336121.1 or WP_093337737.1 or WP_093338683.1

22. Guanylate kinase (GMP:ATP) (GK1), EC 2.7.4.8
   ATP + GMP <=> ADP + GDP  (cytosol)
   Genes: WP_093334985.1

23. 5'-nucleotidase (GMP) (NTD9), EC 3.1.3.5
   GMP + H2O => Guanosine + Phosphate  (cytosol)
   Genes: WP_093336415.1 or WP_093339272.1

24. Pyrimidine-nucleoside phosphorylase (uracil) (PYNP2r), EC 2.4.2.3
   Phosphate + Uridine <=> Alpha-D-Ribose 1-phosphate + Uracil  (cytosol)
   Genes: WP_093336328.1

25. Uracil phosphoribosyltransferase (UPPRT), EC 2.4.2.9
   5-Phospho-alpha-D-ribose 1-diphosphate + Uracil => Diphosphate + UMP  (cytosol)
   Genes: WP_093334974.1 or WP_093339019.1

26. 5'-nucleotidase (UMP) (NTD2), EC 3.1.3.5
   H2O + UMP => Phosphate + Uridine  (cytosol)
   Genes: WP_093335333.1 or WP_093336415.1 or WP_093339272.1

27. UMP kinase (UMPK), EC 2.7.4.4
   ATP + UMP <=> ADP + UDP  (cytosol)
   Genes: WP_093335061.1 or WP_093335935.1

28. Xanthine phosphoribosyltransferase (XPPT), EC 2.4.2.8
   5-Phospho-alpha-D-ribose 1-diphosphate + Xanthine => Diphosphate + Xanthosine 5'-phosphate  (cytosol)
   Genes: WP_093338715.1

29. 5'-nucleotidase (XMP) (NTD10), EC 3.1.3.5
   H2O + Xanthosine 5'-phosphate => Phosphate + Xanthosine  (cytosol)
   Genes: WP_093336415.1 or WP_093339272.1

30. Cytidylate kinase (CMP) (CYTK1), EC 2.7.4.25
   ATP + CMP <=> ADP + CDP  (cytosol)
   Genes: WP_093335935.1

31. Nucleoside-diphosphate kinase (ATP:CDP) (NDPK3), EC 2.7.4.6
   ATP + CDP <=> ADP + CTP  (cytosol)
   Genes: WP_093335962.1

32. Nucleoside-triphosphatase (CTP) (NTP5), EC 3.6.1.5
   CTP + H2O => CDP + H+ + Phosphate  (cytosol)
   Genes: WP_093334992.1

33. Ribonucleoside-diphosphate reductase (CDP) (RNDR3), EC 1.17.4.1
   CDP + Reduced thioredoxin => DCDP + H2O + Oxidized thioredoxin  (cytosol)
   Genes: WP_090928224.1 or (WP_093336609.1 and WP_093336610.1)

34. Cytidylate kinase (dCMP) (CYTK2), EC 2.7.4.25
   ATP + DCMP <=> ADP + DCDP  (cytosol)
   Genes: WP_093335935.1

35. Nucleoside-diphosphate kinase (ATP:dCDP) (NDPK7), EC 2.7.4.6
   ATP + DCDP <=> ADP + DCTP  (cytosol)
   Genes: WP_093335962.1

36. DCTP deaminase (DCTPD), EC 3.5.4.13
   DCTP + H+ + H2O => DUTP + Ammonium  (cytosol)
   Genes: WP_093337128.1

37. Nucleoside-diphosphate kinase (ATP:dUDP) (NDPK6), EC 2.7.4.6
   ATP + DUDP <=> ADP + DUTP  (cytosol)
   Genes: WP_093335962.1

38. Nucleoside triphosphate pyrophosphorylase (dctp) (NTPP3), EC 3.6.1.65
   DCTP + H2O => DCMP + H+ + Diphosphate  (cytosol)
   Genes: WP_093338700.1

39. 5'-nucleotidase (dCMP) (NTD3), EC 3.1.3.89
   DCMP + H2O => Deoxycytidine + Phosphate  (cytosol)
   Genes: WP_093339272.1

40. Deoxycytidine deaminase (DCYTD), EC 3.5.4.5
   Deoxycytidine + H+ + H2O => Deoxyuridine + Ammonium  (cytosol)
   Genes: WP_093335288.1

41. Deoxyuridine kinase (ATP:Deoxyuridine) (DURIK1), EC 2.7.1.21
   ATP + Deoxyuridine => ADP + DUMP + H+  (cytosol)
   Genes: WP_093338033.1

42. 5'-nucleotidase (dUMP) (NTD1), EC 3.1.3.89
   DUMP + H2O => Deoxyuridine + Phosphate  (cytosol)
   Genes: WP_093335333.1 or WP_093339272.1

43. Thymidylate synthase (TMDS), EC 2.1.1.45
   DUMP + 5,10-Methylenetetrahydrofolate => 7,8-Dihydrofolate + DTMP  (cytosol)
   Genes: WP_093336249.1

44. DTMP kinase (DTMPK), EC 2.7.4.9
   ATP + DTMP <=> ADP + DTDP  (cytosol)
   Genes: WP_093338741.1

45. Nucleoside-diphosphate kinase (ATP:dTDP) (NDPK4), EC 2.7.4.6
   ATP + DTDP <=> ADP + DTTP  (cytosol)
   Genes: WP_093335962.1

46. Nucleoside triphosphate pyrophosphorylase (dttp) (NTPP7), EC 3.6.1.19
   DTTP + H2O => DTMP + H+ + Diphosphate  (cytosol)
   Genes: WP_093338700.1

47. 5'-nucleotidase (dTMP) (NTD5), EC 3.1.3.89
   DTMP + H2O => Phosphate + Thymidine  (cytosol)
   Genes: WP_093335333.1 or WP_093339272.1

48. Thymidine kinase (ATP:thymidine) (TMDK1), EC 2.7.1.21
   ATP + Thymidine => ADP + DTMP + H+  (cytosol)
   Genes: WP_093338033.1

49. Uridylate kinase (dUMP) (URIDK2r), EC 2.7.4.9
   ATP + DUMP <=> ADP + DUDP  (cytosol)
   Genes: WP_093335061.1 or WP_093335935.1 or WP_093338741.1

50. Nucleoside triphosphate pyrophosphorylase (ctp) (NTPP4), EC 3.6.1.8
   CTP + H2O => CMP + H+ + Diphosphate  (cytosol)
   Genes: WP_093338700.1

51. Ribonucleoside triphosphate reductase  CTP (RNTR3), EC 1.17.4.2
   CTP + Reduced thioredoxin => DCTP + H2O + Oxidized thioredoxin  (cytosol)
   Genes: WP_093336029.1 or WP_093339489.1

52. Diguanylate cyclase (DGUNC)
   2 GTP => 2 Diphosphate + Cyclic diguanosine monophosphate  (cytosol)
   Genes: WP_093335663.1 or WP_093336106.1 or WP_093336180.1 or WP_093337129.1 or WP_093338246.1 or WP_093338286.1 or WP_093338512.1

53. GTP amine hydrolysis (spontaneous) (GTPHs)
   GTP + H+ + H2O => Ammonium + XTP  (cytosol)
   Genes: none (spontaneous)

54. Nucleoside triphosphate pyrophosphorylase (xtp) (NTPP11), EC 3.6.1.66
   H2O + XTP => H+ + Diphosphate + Xanthosine 5'-phosphate  (cytosol)
   Genes: WP_093336977.1

55. Linear diguanylate phosphodiesterase (LDGUNPD)
   H2O + 5-Phosphoguanylyl(3->5)guanosine => 2 GMP + H+  (cytosol)

56. Nucleoside-diphosphate kinase (ATP:GDP) (NDPK1), EC 2.7.4.6
   ATP + GDP <=> ADP + GTP  (cytosol)
   Genes: WP_093335962.1

57. Nucleoside-diphosphate kinase (ATP:UDP) (NDPK2), EC 2.7.4.6
   ATP + UDP <=> ADP + UTP  (cytosol)
   Genes: WP_093335962.1

58. Nucleoside triphosphate pyrophosphorylase (utp) (NTPP8), EC 3.6.1.8
   H2O + UTP => H+ + Diphosphate + UMP  (cytosol)
   Genes: WP_093338700.1

59. Ribonucleoside triphosphate reductase  UTP (RNTR4), EC 1.17.4.2
   Reduced thioredoxin + UTP => DUTP + H2O + Oxidized thioredoxin  (cytosol)
   Genes: WP_093336029.1 or WP_093339489.1

60. Nicotinate-nucleotide adenylyltransferase (NNATr), EC 2.7.7.18
   ATP + H+ + Nicotinate D-ribonucleotide <=> Deamino-NAD+ + Diphosphate  (cytosol)
   Genes: WP_093335257.1

61. 5'-nucleotidase (CMP) (NTD4), EC 3.1.3.91
   CMP + H2O => Cytidine + Phosphate  (cytosol)
   Genes: WP_093336415.1 or WP_093339272.1

62. Cytidine deaminase (CYTD), EC 3.5.4.5
   Cytidine + H+ + H2O => Ammonium + Uridine  (cytosol)
   Genes: WP_093335288.1

63. 5'-nucleotidase (AMP) (NTD7), EC 3.1.3.5
   AMP + H2O => Adenosine + Phosphate  (cytosol)
   Genes: WP_093336415.1 or WP_093339272.1

64. Nucleoside-triphosphatase (GTP) (NTP3), EC 3.6.5.6
   GTP + H2O => GDP + H+ + Phosphate  (cytosol)
   Genes: WP_093334992.1

65. Nucleoside triphosphate pyrophosphorylase (gtp) (NTPP2), EC 3.6.1.8
   GTP + H2O => GMP + H+ + Diphosphate  (cytosol)
   Genes: WP_093336349.1 or WP_093336442.1 or WP_093338700.1

66. Nucleoside triphosphate pyrophosphorylase (atp) (NTPP6), EC 3.6.1.8
   ATP + H2O => AMP + H+ + Diphosphate  (cytosol)
   Genes: WP_093338700.1

67. Ribonucleoside-diphosphate reductase (ADP) (RNDR1), EC 1.17.4.1
   ADP + Reduced thioredoxin => DADP + H2O + Oxidized thioredoxin  (cytosol)
   Genes: WP_090928224.1 or (WP_093336609.1 and WP_093336610.1)

68. Deoxyadenylate kinase (DADK), EC 2.7.4.3
   ATP + DAMP <=> ADP + DADP  (cytosol)
   Genes: WP_093336000.1 or WP_093338635.1

69. Nucleoside-diphosphate kinase (ATP:dADP) (NDPK8), EC 2.7.4.6
   ATP + DADP <=> ADP + DATP  (cytosol)
   Genes: WP_093335962.1

70. DATP amine hydrolysis (spontaneous) (DATPHs)
   DATP + H+ + H2O => DITP + Ammonium  (cytosol)
   Genes: none (spontaneous)

71. Nucleoside-triphosphatase (dITP) (NTP11)
   DITP + H2O => DIDP + H+ + Phosphate  (cytosol)
   Genes: WP_093336424.1

72. Nucleoside triphosphate pyrophosphorylase (ditp) (NTPP10), EC 3.6.1.66
   DITP + H2O => DIMP + H+ + Diphosphate  (cytosol)
   Genes: WP_093336977.1 or WP_093338700.1

73. 5'-nucleotidase (dIMP) (NTD12)
   DIMP + H2O => Deoxyinosine + Phosphate  (cytosol)

74. Nucleoside triphosphate pyrophosphorylase (datp) (NTPP5), EC 3.6.1.19
   DATP + H2O => DAMP + H+ + Diphosphate  (cytosol)
   Genes: WP_093338700.1

75. 5'-nucleotidase (dAMP) (NTD6), EC 3.1.3.89
   DAMP + H2O => Deoxyadenosine + Phosphate  (cytosol)
   Genes: WP_093339272.1

76. Ribonucleoside-diphosphate reductase (GDP) (RNDR2), EC 1.17.4.1
   GDP + Reduced thioredoxin => DGDP + H2O + Oxidized thioredoxin  (cytosol)
   Genes: WP_090928224.1 or (WP_093336609.1 and WP_093336610.1)

77. Deoxyguanylate kinase (dGMP:ATP) (DGK1), EC 2.7.4.8
   ATP + DGMP <=> ADP + DGDP  (cytosol)
   Genes: WP_093334985.1

78. Nucleoside-diphosphate kinase (ATP:dGDP) (NDPK5), EC 2.7.4.6
   ATP + DGDP <=> ADP + DGTP  (cytosol)
   Genes: WP_093335962.1

79. Nucleoside triphosphate pyrophosphorylase (dgtp) (NTPP1), EC 3.6.1.19
   DGTP + H2O => DGMP + H+ + Diphosphate  (cytosol)
   Genes: WP_093336349.1 or WP_093336442.1 or WP_093338700.1

80. 5'-nucleotidase (dGMP) (NTD8), EC 3.1.3.89
   DGMP + H2O => Deoxyguanosine + Phosphate  (cytosol)
   Genes: WP_093339272.1

81. Ribonucleoside-diphosphate reductase (UDP) (RNDR4), EC 1.17.4.1
   Reduced thioredoxin + UDP => DUDP + H2O + Oxidized thioredoxin  (cytosol)
   Genes: WP_090928224.1 or (WP_093336609.1 and WP_093336610.1)

82. Ribonucleoside triphosphate reductase  ATP (RNTR1), EC 1.17.4.2
   ATP + Reduced thioredoxin => DATP + H2O + Oxidized thioredoxin  (cytosol)
   Genes: WP_093336029.1 or WP_093339489.1

83. Ribonucleoside triphosphate reductase  GTP (RNTR2), EC 1.17.4.2
   GTP + Reduced thioredoxin => DGTP + H2O + Oxidized thioredoxin  (cytosol)
   Genes: WP_093336029.1 or WP_093339489.1

Genes: WP_093335708.1, WP_093338821.1, WP_093338635.1, WP_093336121.1, WP_093337737.1, WP_093335288.1, WP_093335935.1, WP_093336000.1, WP_093337128.1, WP_093334985.1, WP_093335663.1, WP_093336106.1, WP_093336180.1, WP_093337129.1, WP_093338246.1, WP_093338286.1, WP_093338512.1, WP_093338741.1, WP_093338033.1, WP_093336328.1, WP_093336332.1, WP_093338439.1, WP_093338683.1, WP_093335962.1, WP_093335257.1, WP_093335333.1, WP_093339272.1, WP_093336415.1, WP_093334992.1, WP_093336424.1, WP_093336349.1, WP_093336442.1, WP_093338700.1, WP_093336977.1, WP_093335664.1, WP_093335465.1, WP_090928224.1, WP_093336609.1, WP_093336610.1, WP_093336029.1, WP_093339489.1, WP_093336249.1, WP_093335061.1, WP_093334974.1, WP_093339019.1, WP_093338715.1